Inositol phosphate metabolism in Thermococcus sp. AM4
Subsystem of Path2Models BMID000000141656, a genome-scale metabolic model of Thermococcus sp. AM4. It holds 5 reactions and 6 genes.
The model assigns no subsystems; reactions are grouped by the KEGG pathway of their KEGG reaction, so a group may be only a fragment of its pathway. Arrows are two-way because the pipeline did not curate directions.

- glycerone phosphate <-> D-glyceraldehyde 3-phosphate in the intracellular. D-glyceraldehyde-3-phosphate aldose-ketose-isomerase (EC 5.3.1.1), encoded by tpiA or MetaCyc_GJBA_1877_MONOMER.
- beta-D-glucose 6-phosphate(2-) <-> 1D-myo-inositol 3-phosphate(2-) in the intracellular. 1D-myo-inositol-3-phosphate lyase (isomerizing) (EC 5.5.1.4), encoded by TAM4_RS06200 or MetaCyc_GJBA_1237_MONOMER.
- H2O + 1D-myo-inositol 3-phosphate(2-) <-> myo-inositol + phosphate in the intracellular. 1D-myo-Inositol 3-phosphate phosphohydrolase (EC 3.1.3.25), encoded by TAM4_RS03905 or MetaCyc_GJBA_773_MONOMER.
- H2O + 1D-myo-inositol 4-phosphate(2-) <-> myo-inositol + phosphate in the intracellular. 1D-myo-Inositol 4-phosphate phosphohydrolase (EC 3.1.3.25), encoded by TAM4_RS03905.
- H2O + 1D-myo-inositol 1-phosphate(2-) <-> myo-inositol + phosphate in the intracellular. 1D-myo-Inositol 1-phosphate phosphohydrolase (EC 3.1.3.25), encoded by TAM4_RS03905 or MetaCyc_GJBA_773_MONOMER.